Dimethylallyl diphosphate biosynthesis in Halomonas campaniensis

Class: Isoprenoid biosynthesis. Proteins placed by automatic annotation (unreviewed entries).

Sub-pathway: dimethylallyl diphosphate from (2E)-4-hydroxy-3-methylbutenyl diphosphate
Step 1 of 1: 4-hydroxy-3-methylbut-2-enyl diphosphate reductase (EC 1.17.7.4). Genes: ispH (JI62_22100, A0A246RUC3), ispH (BDK63_003478, A0A7W5K639)
  isopentenyl diphosphate + 2 oxidized [2Fe-2S]-[ferredoxin] + H2O = (2E)-4-hydroxy-3-methylbut-2-enyl diphosphate + 2 reduced [2Fe-2S]-[ferredoxin] + 2 H(+) [RHEA:24488]
  dimethylallyl diphosphate + 2 oxidized [2Fe-2S]-[ferredoxin] + H2O = (2E)-4-hydroxy-3-methylbut-2-enyl diphosphate + 2 reduced [2Fe-2S]-[ferredoxin] + 2 H(+) [RHEA:24825]

Sub-pathway: dimethylallyl diphosphate from isopentenyl diphosphate
Step 1 of 1: isopentenyl-diphosphate Delta-isomerase (EC 5.3.3.2). Genes: idi (BDK63_000144, A0A7W5JZQ7)
  isopentenyl diphosphate = dimethylallyl diphosphate [RHEA:23284]
